A KEGG organism pathway
Organism: Terrisporobacter hibernicus (Prokaryotes > Bacteria > Clostridia > Terrisporobacter)
Projected from a reference pathway through KEGG orthologs, so not all of it need apply to this organism.
Only part of this genome's gene assignments is listed here.

[Reactions]
- L-Tyrosine <=> 3-(4-Hydroxyphenyl)pyruvate. L-Tyrosine + 2-Oxoglutarate <=> 3-(4-Hydroxyphenyl)pyruvate + L-Glutamate (R00734, EC 2.6.1.1, 2.6.1.57, 2.6.1.9). Catalysed by aspartate aminotransferase: JW646_03050, JW646_09835, JW646_15270; histidinol-phosphate aminotransferase: hisC (JW646_17370); aromatic-amino-acid transaminase: JW646_11600.
- Prephenate => 3-(4-Hydroxyphenyl)pyruvate. Prephenate + NAD+ <=> 3-(4-Hydroxyphenyl)pyruvate + CO2 + NADH + H+ (R01728, EC 1.3.1.12). Catalysed by prephenate dehydrogenase: JW646_15930.

The pathway described above: Novobiocin biosynthesis - Terrisporobacter hibernicus
KEGG pathway tem00401
Class: Metabolism > Biosynthesis of other secondary metabolites
